# Glycolysis / Gluconeogenesis - Dolosigranulum pigrum
KEGG pathway dpm00010
Organism: Dolosigranulum pigrum (Prokaryotes > Bacteria > Bacilli > Dolosigranulum)
Genes are placed on KEGG's reference pathway by orthology. The organism may not use every step.
Class: Metabolism > Carbohydrate metabolism

Glycolysis is the process of converting glucose into pyruvate and generating small amounts of ATP (energy) and NADH (reducing power). It is a central pathway that produces important precursor metabolites: six-carbon compounds of glucose-6P and fructose-6P and three-carbon compounds of glycerone-P, glyceraldehyde-3P, glycerate-3P, phosphoenolpyruvate, and pyruvate. Acetyl-CoA, another important precursor metabolite, is produced by oxidative decarboxylation of pyruvate. When the enzyme genes of this pathway are examined in completely sequenced genomes, the reaction steps of three-carbon compounds from glycerone-P to pyruvate form a conserved core module, which is found in almost all organisms and which sometimes contains operon structures in bacterial genomes. Gluconeogenesis is a synthesis pathway of glucose from noncarbohydrate precursors. It is essentially a reversal of glycolysis with minor variations of alternative paths.

## Glycolysis, core module involving three-carbon compounds (module M00002, complete in this genome)
1. Glycerone phosphate <=> D-Glyceraldehyde 3-phosphate. D-Glyceraldehyde 3-phosphate <=> Glycerone phosphate (R01015, EC 5.3.1.1). Catalysed by triosephosphate isomerase (TIM): FNV33_02160, FNV33_03310.
2. D-Glyceraldehyde 3-phosphate <=> 3-Phospho-D-glyceroyl phosphate. D-Glyceraldehyde 3-phosphate + Orthophosphate + NAD+ <=> 3-Phospho-D-glyceroyl phosphate + NADH + H+ (R01061, EC 1.2.1.12). Catalysed by glyceraldehyde 3-phosphate dehydrogenase (phosphorylating): gap (FNV33_03300).
3. 3-Phospho-D-glyceroyl phosphate <=> 3-Phospho-D-glycerate. ATP + 3-Phospho-D-glycerate <=> ADP + 3-Phospho-D-glyceroyl phosphate (R01512, EC 2.7.2.3). Catalysed by phosphoglycerate kinase: FNV33_03305.
4. 3-Phospho-D-glycerate <=> 2-Phospho-D-glycerate. 2-Phospho-D-glycerate <=> 3-Phospho-D-glycerate (R01518, EC 5.4.2.12). Catalysed by 2,3-bisphosphoglycerate-independent phosphoglycerate mutase: FNV33_03315.
5. 2-Phospho-D-glycerate <=> Phosphoenolpyruvate. 2-Phospho-D-glycerate <=> Phosphoenolpyruvate + H2O (R00658, EC 4.2.1.11). Catalysed by enolase 1/2/3: FNV33_03320.
6. Phosphoenolpyruvate => Pyruvate. ATP + Pyruvate <=> ADP + Phosphoenolpyruvate (R00200, EC 2.7.1.40). Catalysed by pyruvate kinase: pyk (FNV33_06265).

## Pyruvate oxidation, pyruvate => acetyl-CoA (module M00307, complete in this genome)
1. Pyruvate + Thiamin diphosphate => 2-(alpha-Hydroxyethyl)thiamine diphosphate. Pyruvate + Thiamin diphosphate <=> 2-(alpha-Hydroxyethyl)thiamine diphosphate + CO2 (R00014, EC 1.2.4.1). Catalysed by pyruvate dehydrogenase E1 component subunit alpha: pdhA (FNV33_06530); pyruvate dehydrogenase E1 component subunit beta: FNV33_06525.
2. 2-(alpha-Hydroxyethyl)thiamine diphosphate + Enzyme N6-(lipoyl)lysine <=> [Dihydrolipoyllysine-residue acetyltransferase] S-acetyldihydrolipoyllysine + Thiamin diphosphate (R03270, EC 1.2.4.1). Catalysed by pyruvate dehydrogenase E1 component subunit alpha: pdhA; pyruvate dehydrogenase E1 component subunit beta: FNV33_06525.
3. [Dihydrolipoyllysine-residue acetyltransferase] S-acetyldihydrolipoyllysine <=> Acetyl-CoA + Enzyme N6-(dihydrolipoyl)lysine. Acetyl-CoA + Enzyme N6-(dihydrolipoyl)lysine <=> CoA + [Dihydrolipoyllysine-residue acetyltransferase] S-acetyldihydrolipoyllysine (R02569, EC 2.3.1.12). Catalysed by pyruvate dehydrogenase E2 component (dihydrolipoyllysine-residue acetyltransferase): FNV33_06520.
  Alternative to steps 1-3: Pyruvate => Acetyl-CoA. Pyruvate + CoA + NAD+ <=> Acetyl-CoA + CO2 + NADH + H+ (R00209, EC 1.2.1.104). Catalysed by pyruvate dehydrogenase E1 component subunit alpha: pdhA; pyruvate dehydrogenase E1 component subunit beta: FNV33_06525; dihydrolipoyl dehydrogenase: lpdA (FNV33_06515); pyruvate dehydrogenase E2 component (dihydrolipoyllysine-residue acetyltransferase): FNV33_06520.
4. Enzyme N6-(dihydrolipoyl)lysine <=> Enzyme N6-(lipoyl)lysine. Enzyme N6-(dihydrolipoyl)lysine + NAD+ <=> Enzyme N6-(lipoyl)lysine + NADH + H+ (R07618, EC 1.8.1.4). Catalysed by dihydrolipoyl dehydrogenase: lpdA.

## Glycolysis (Embden-Meyerhof pathway), glucose => pyruvate (module M00001, partly present)
1. alpha-D-Glucose => alpha-D-Glucose 6-phosphate. ATP + alpha-D-Glucose <=> ADP + alpha-D-Glucose 6-phosphate (R01786, EC 2.7.1.2). Catalysed by glucokinase: FNV33_04820, FNV33_08185.
2. alpha-D-Glucose 6-phosphate <=> D-Fructose 6-phosphate (R13199, EC 5.3.1.9). Catalysed by glucose-6-phosphate isomerase: FNV33_06930.
3. D-Fructose 6-phosphate => D-Fructose 1,6-bisphosphate. ATP + D-Fructose 6-phosphate <=> ADP + D-Fructose 1,6-bisphosphate (R00756, EC 2.7.1.11). Catalysed by 6-phosphofructokinase 1: pfkA (FNV33_06270).
4. D-Fructose 1,6-bisphosphate <=> Glycerone phosphate + D-Glyceraldehyde 3-phosphate. Reaction R01068. No gene is listed for this step.
5. Glycerone phosphate <=> D-Glyceraldehyde 3-phosphate. Reaction R01015 (FNV33_02160, FNV33_03310), as in step 1 of module M00002.
6. D-Glyceraldehyde 3-phosphate <=> 3-Phospho-D-glyceroyl phosphate. Reaction R01061 (gap), as in step 2 of module M00002.
7. 3-Phospho-D-glyceroyl phosphate <=> 3-Phospho-D-glycerate. Reaction R01512 (FNV33_03305), as in step 3 of module M00002.
8. 3-Phospho-D-glycerate <=> 2-Phospho-D-glycerate. Reaction R01518 (FNV33_03315), as in step 4 of module M00002.
9. 2-Phospho-D-glycerate <=> Phosphoenolpyruvate. Reaction R00658 (FNV33_03320), as in step 5 of module M00002.
10. Phosphoenolpyruvate => Pyruvate. Reaction R00200 (pyk), as in step 6 of module M00002.

## Further reactions
  alpha-D-Glucose <=> beta-D-Glucose (R01602, EC 5.1.3.3). Catalysed by aldose 1-epimerase: FNV33_02315.
  beta-D-Glucose => beta-D-Glucose 6-phosphate. ATP + beta-D-Glucose <=> ADP + beta-D-Glucose 6-phosphate (R01600, EC 2.7.1.2). Catalysed by glucokinase: FNV33_04820, FNV33_08185.
  alpha-D-Glucose 6-phosphate <=> beta-D-Glucose 6-phosphate (R02739, EC 5.3.1.9). Catalysed by glucose-6-phosphate isomerase: FNV33_06930.
  alpha-D-Glucose 6-phosphate <=> beta-D-Fructose 6-phosphate (R02740, EC 5.3.1.9). Catalysed by glucose-6-phosphate isomerase: FNV33_06930.
  Acetaldehyde <=> Acetate. Acetaldehyde + NAD+ + H2O <=> Acetate + NADH + H+ (R00710, EC 1.2.1.3). Catalysed by aldehyde dehydrogenase (NAD+): FNV33_04430.
  (S)-Lactate <=> Pyruvate. (S)-Lactate + NAD+ <=> Pyruvate + NADH + H+ (R00703, EC 1.1.1.27). Catalysed by L-lactate dehydrogenase: FNV33_01105.
  Ethanol <=> Acetaldehyde. Ethanol + NAD+ <=> Acetaldehyde + NADH + H+ (R00754, EC 1.1.1.1). Catalysed by acetaldehyde dehydrogenase / alcohol dehydrogenase: adhE (FNV33_08170); alcohol dehydrogenase, propanol-preferring: adhP (FNV33_06605).
  D-Glucose 1-phosphate <=> alpha-D-Glucose 6-phosphate (R00959, EC 5.4.2.2). Catalysed by phosphoglucomutase: FNV33_03890.
  D-Glucose => alpha-D-Glucose 6-phosphate. Protein N(pi)-phospho-L-histidine + D-Glucose <=> Protein histidine + alpha-D-Glucose 6-phosphate (R02738, EC 2.7.1.199). Catalysed by sugar PTS system EIIA component: FNV33_00350, FNV33_03160; glucose PTS system EIICB or EIICBA component: FNV33_02185; glucose PTS system EIICBA or EIICB component: FNV33_05705.
  Salicin => Salicin 6-phosphate. Protein N(pi)-phospho-L-histidine + Salicin <=> Protein histidine + Salicin 6-phosphate (R04394, EC 2.7.1.-). Catalysed by sugar PTS system EIIA component: FNV33_00350, FNV33_03160.
  Salicin 6-phosphate => beta-D-Glucose 6-phosphate. Salicin 6-phosphate + H2O <=> Salicyl alcohol + beta-D-Glucose 6-phosphate (R05134, EC 3.2.1.86). Catalysed by 6-phospho-beta-glucosidase: FNV33_02190, FNV33_02230, FNV33_06980.
  Arbutin => Arbutin 6-phosphate. Protein N(pi)-phospho-L-histidine + Arbutin <=> Protein histidine + Arbutin 6-phosphate (R05132, EC 2.7.1.-). Catalysed by sugar PTS system EIIA component: FNV33_00350, FNV33_03160.
  Arbutin 6-phosphate => beta-D-Glucose 6-phosphate. Arbutin 6-phosphate + H2O <=> Hydroquinone + beta-D-Glucose 6-phosphate (R05133, EC 3.2.1.86). Catalysed by 6-phospho-beta-glucosidase: FNV33_02190, FNV33_02230, FNV33_06980.
  Ethanol <=> Acetaldehyde. Ethanol + 2 Ferricytochrome cL <=> Acetaldehyde + 2 Ferrocytochrome cL + 2 H+ (R09127, EC 1.1.2.7). Catalysed by methanol dehydrogenase (cytochrome c) subunit 2: FNV33_07280.

## Modules complete in this genome
  Glycolysis, core module involving three-carbon compounds (M00002)
  Pyruvate oxidation, pyruvate => acetyl-CoA (M00307)
